Protein biosynthesis > ribosome biogenesis > rRNA biosynthesis > ITS2 rRNA removal > rRNA processing factor (APUM24)
Saccharum spontaneum, MapMan bin assignment (PLAZA 5.0)

Identifier: 17.1.1.9.3
Parent bin: Protein biosynthesis > ribosome biogenesis > rRNA biosynthesis > ITS2 rRNA removal

Genes assigned to this bin (3):
- Sspon.01G0031820-1A
- Sspon.01G0031820-2B
- Sspon.01G0031820-3D
